L-kynurenine degradation in Paragonimus westermani

Class: Amino-acid degradation. Proteins placed by automatic annotation (unreviewed entries).

Sub-pathway: L-alanine and anthranilate from L-kynurenine
Step 1 of 1: kynureninase (EC 3.7.1.3). Genes: DEA37_0014597 (A0A5J4NKJ3)
  3-hydroxy-L-kynurenine + H2O = 3-hydroxyanthranilate + L-alanine + H(+) [RHEA:25143]
  L-kynurenine + H2O = anthranilate + L-alanine + H(+) [RHEA:16813]
